Organism: Arabidopsis thaliana
Source: MapMan bin assignment (PLAZA 5.0)

Assembly and nuclear import (5):
AT4G12790, TPR5, QQT2, QQT1, AT5G26760

Phosphorylation/dephosphorylation (10):
- CYCT1;4 (Cyclin family protein)
- CPL4 (C-terminal domain phosphatase-like 4)
- SSP4 (SCP1-like small phosphatase 4)
- SSP5 (SCP1-like small phosphatase 5)
- CDKC;1 (cyclin-dependent kinase C;1)
- CPL2 (carboxyl-terminal domain (ctd) phosphatase-like 2)
- SSP4b (SCP1-like small phosphatase 4b)
- CPL1 (C-terminal domain phosphatase-like 1)
- AT5G45190 (Cyclin family protein)
- CDKC2 (cyclin dependent kinase group C2)

Initiation (37):
AT1G03280, AT1G07470, AT1G07480, AT1G12400, AT1G18340, AT1G55750, AT1G62886, AT1G75510, AT3G10330, AT3G52270, AT3G53270, AT3G61420, AT4G17020, AT4G20330, AT4G20340, AT4G20810, AT4G21010, AT4G24440, AT4G30820, AT5G19490, AT5G59230, CAK4, CDKD1;1, CDKD1;3, CYCH;1,
GTF2H2, MYB4R1, NF-YB12, NF-YB13, NF-YC11, RAP74, RGD3, SRD2, TFIIB, UVH6, XPB1, XPB2

Co-activation (87):
ADA2A, ADA2B, AT1G01810, AT1G15770, AT1G16430, AT1G23230, AT1G26665, AT1G29580, AT1G31240, AT1G72390, AT2G10440, AT2G14850, AT2G17930, AT2G19390, AT2G22370, AT2G24530, AT2G28020, AT2G28230, AT3G01435, AT3G02160, AT3G09180, AT3G10820, AT3G27100, AT3G52860, AT4G09070,
AT4G29790, AT4G31440, AT4G33890, AT4G36080, AT5G02850, AT5G03220, AT5G03500, AT5G05140, AT5G15570, AT5G19480, AT5G20170, AT5G48630, AT5G48640, AT5G58575, AT5G63480, AT5G67410, CCT, CDKE;1, CHR5, EER4, GAS41, GCT, HAF01, HAF2, HAG1,
MED10A, MED19A, MED21, MED22B, MED31, MED32, MED6, MED8, MED9, NRB4, PFT1, RECQL2, REF4, RFR1, SFR6, SGF29a, SGF29b, SWP, TAF11, TAF11b, TAF12, TAF13, TAF14, TAF15, TAF2,
TAF4, TAF4B, TAF5, TAF6B, TAF7, TAF8, TAFII15, TAFII21, TAFII59, TBP1, TBP2, UBP22

Elongation (22):
- ABO1 (IKI3 family protein)
- AT1G63210 (Transcription elongation factor Spt6)
- AT2G18410 (elongator complex protein)
- AT2G34210 (Transcription elongation factor Spt5)
- AT5G08565 (Transcription initiation Spt4-like protein)
- DRL1
- ELF7 (hydroxyproline-rich glycoprotein family protein)
- ELO1 (Paxneb protein-like protein)
- ELO3 (radical SAM domain-containing protein / GCN5-related N-acetyltransferase (GNAT) family protein)
- ELP2 (elongator protein 2)
- ELP6 (elongator protein 6)
- GTA2 (global transcription factor group A2)
- GTB1 (global transcription factor group B1)
- IWS1 (Transcription elongation factor (TFIIS) family protein)
- IWS2 (Transcription elongation factor (TFIIS) family protein)
- IYO (RPAP1-like, carboxy-terminal protein)
- PHP (PLANT HOMOLOGOUS TO PARAFIBROMIN)
- SPT42 (SPT4 homolog 2)
- TFIIS (transcript elongation factor IIS)
- VIP3 (Transducin/WD40 repeat-like superfamily protein)
- VIP4 (leo1-like family protein)
- VIP5 (plus-3 domain-containing protein)

Termination (10):
AT5G51080, AT1G29250, AT1G16800, AT2G32000, AT2G31150, AT3G01410, RHON1, AT2G34160, DAN1, AT1G24090

Upstream pausing (3):
- AT5G25520 (SPOC domain / Transcription elongation factor S-II protein)
- AT2G25640 (SPOC domain / Transcription elongation factor S-II protein)
- AT5G11430 (SPOC domain / Transcription elongation factor S-II protein)

MapMan bin: RNA biosynthesis > RNA polymerase II-dependent transcription
Identifier: 15.3
Parent bin: RNA biosynthesis
Child terms with annotated genes: RNA biosynthesis > RNA polymerase II-dependent transcription > RNA polymerase-II assembly and nuclear import (5); RNA biosynthesis > RNA polymerase II-dependent transcription > RNA polymerase-II phosphorylation/dephosphorylation (10); RNA biosynthesis > RNA polymerase II-dependent transcription > transcription initiation (37); RNA biosynthesis > RNA polymerase II-dependent transcription > transcription co-activation (87); RNA biosynthesis > RNA polymerase II-dependent transcription > transcription elongation (22); RNA biosynthesis > RNA polymerase II-dependent transcription > transcription termination (10); RNA biosynthesis > RNA polymerase II-dependent transcription > upstream transcription pausing (3)
